One subsystem of Path2Models BMID000000142265, a genome-scale metabolic model of Clostridium cf. saccharolyticum K10: 10 reactions and 8 genes.
The model assigns no subsystems; reactions are grouped by the KEGG pathway of their KEGG reaction, so a group may be only a fragment of its pathway. Arrows are two-way because the pipeline did not curate directions.

reaction | equation | compartment | EC | gene rule | PMID
ATP:thiamine-diphosphate phosphotransferase | Thiamin triphosphate + ADP ⇌ ATP + Thiamine diphosphate | intracellular | 2.7.4.15, 2.7.6.2 | CLS_27030 | -
ATP:thiamine diphosphotransferase | H(+) + AMP + Thiamine diphosphate ⇌ ATP + Thiamine | intracellular | 2.7.6.2 | CLS_27030 | -
Thiamin hydrolase | H2O + Thiamine ⇌ H(+) + 4-amino-5-hydroxymethyl-2-methylpyrimidine + 5-(2-hydroxyethyl)-4-methylthiazole | intracellular | 3.5.99.2 | CLS_07220 | -
R03472 | 4-amino-5-hydroxymethyl-2-methylpyrimidine ⇌ 5-amino-1-(5-phosphonato-D-ribosyl)imidazol-3-ium | intracellular | - | CLS_10100 | -
ATP:4-amino-5-hydroxymethyl-2-methylpyrimidine 5-phosphotransferase | H(+) + ADP + 4-amino-2-methyl-5-phosphonatomethylpyrimidine(2-) ⇌ ATP + 4-amino-5-hydroxymethyl-2-methylpyrimidine | intracellular | 2.7.1.49 | CLS_07230 | -
ATP:4-methyl-5-(2-hydroxyethyl)-thiazole 2-phosphotransferase | H(+) + ADP + 4-methyl-5-(2-phosphonatooxyethyl)thiazole(2-) ⇌ ATP + 5-(2-hydroxyethyl)-4-methylthiazole | intracellular | 2.7.1.50 | CLS_18490 | -
Thiamin-triphosphate phosphohydrolase | Thiamin triphosphate + H2O ⇌ H(+) + Thiamine diphosphate + phosphate | intracellular | 3.6.1.28 | CLS_27030 | -
L-cysteine:[ThiI] sulfurtransferase | L-cysteine zwitterion + [Enzyme]-cysteine ⇌ L-alanine zwitterion + [Enzyme]-S-sulfanylcysteine | intracellular | 2.8.1.7 | CLS_15060 | -
ATP:4-amino-2-methyl-5-phosphomethylpyrimidine phosphotransferase | 2-Methyl-4-amino-5-hydroxymethylpyrimidine diphosphate + ADP ⇌ ATP + 4-amino-2-methyl-5-phosphonatomethylpyrimidine(2-) | intracellular | 2.7.4.7 | CLS_07230 | -
2-methyl-4-amino-5-hydroxymethylpyrimidine-diphosphate:4-methyl-5-(2-phosphoethyl)-thiazole 2-methyl-4-aminopyridine-5-methenyltransferase | H(+) + 2-Methyl-4-amino-5-hydroxymethylpyrimidine diphosphate + 4-methyl-5-(2-phosphonatooxyethyl)thiazole(2-) ⇌ diphosphate(3-) + thiamine(1+) monophosphate(2-) | intracellular | 2.5.1.3 | CLS_07240 or CLS_18500 | -

Genes: CLS_27030, CLS_07220, CLS_15060, CLS_10100, CLS_18490, CLS_07230, CLS_07240, CLS_18500

Subsystem: Thiamine metabolism